Organism: Capnocytophaga sputigena ATCC 33612
Category: Metabolic
Propagated by homology from PW002108

## Description
2-oxoglutarate dehydrogenase complex is consisted of oxoglutarate decarboxylase, dihydrolipoyl succinyltransferase and dihydrolipoyl dehydrogenase), which is a rate-limiting enzyme of the citric acid cycle (TCA cycle) in prokaryote. The reaction that catalyzed by 2-oxoglutarate dehydrogenase complex can be generalized as 2-oxoglutarate + coenzyme A + NAD+ → succinyl-CoA + CO2 + NADH. During the OGDHC reaction cycle, 2-oxoglutarate is bound and decarboxylated by E1(o), a thiamin-diphosphate cofactor containing enzyme. The succinyl group is transferred to the lipoyl domain of E2(o) where it is carried to the active site and transferred to coenzyme A, forming succinyl-CoA. During this transfer the lipoyl group is reduced to dihydrolipoyl. The succinyl-CoA is released and the lipoyl domain of E2(o) is oxidized by E3 via transfer of protons to NAD, forming NADH and regenerating the lipoyl group back to lipoyllysine for another cycle. Under aerobic growth conditions the OGDHC not only catalyzes a key reaction in the TCA cycle, it also provides succinyl-CoA for methionine and lysine biosynthesis, the latter pathway also leading to peptidoglycan biosynthesis. The synthesis of the OGDHC is repressed by anaerobiosis and is also subject to glucose repression. It is induced by aerobic growth on acetate. (EcoCyc)

## Compounds and other labels in the diagram
a [2-oxoglutarate dehydrogenase E2 protein] N6-dihydrolipoyl-L-lysine; a [2-oxoglutarate dehydrogenase E2 protein] N6-lipoyl-L-lysine; a [2-oxoglutarate dehydrogenase E2 protein] N6-S-succinyldihydrolipoyl-L-lysine; Carbon dioxide; Coenzyme A; Hydrogen Ion; NAD; NADH; Oxoglutaric acid; Succinyl-CoA

Pathway: 2-Oxoglutarate Decarboxylation to Succinyl-CoA (PW336712)